NAD(+) biosynthesis in Rhodoblastus acidophilus

Class: Cofactor biosynthesis. Proteins placed by automatic annotation (unreviewed entries).

Sub-pathway: iminoaspartate from L-aspartate (oxidase route)
Step 1 of 1: L-aspartate oxidase (EC 1.4.3.16). Genes: SAMN06265338_1108 (A0A212S093)
  L-aspartate + O2 = iminosuccinate + H2O2 [RHEA:25876]

Sub-pathway: quinolinate from iminoaspartate
Step 1 of 1: quinolinate synthase (EC 2.5.1.72). Genes: nadA (SAMN06265338_1109, A0A212S041)
  iminosuccinate + dihydroxyacetone phosphate = quinolinate + phosphate + 2 H2O + H(+) [RHEA:25888]

Sub-pathway: nicotinate D-ribonucleotide from quinolinate
Step 1 of 1: nicotinate-nucleotide diphosphorylase (carboxylating) (EC 2.4.2.19). Genes: SAMN06265338_1107 (A0A212S012)
  nicotinate beta-D-ribonucleotide + CO2 + diphosphate = quinolinate + 5-phospho-alpha-D-ribose 1-diphosphate + 2 H(+) [RHEA:12733]

Sub-pathway: deamido-NAD(+) from nicotinate D-ribonucleotide
Step 1 of 1: nicotinate-nucleotide adenylyltransferase (EC 2.7.7.18). Genes: nadD (SAMN06265338_102190, A0A212R008)
  nicotinate beta-D-ribonucleotide + ATP + H(+) = deamido-NAD(+) + diphosphate [RHEA:22860]

Sub-pathway: NAD(+) from deamido-NAD(+) (L-Gln route)
Step 1 of 1: NAD(+) synthase (glutamine-hydrolyzing) (EC 6.3.5.1). Genes: nadE (SAMN06265338_101791, A0A212QM11)
  deamido-NAD(+) + L-glutamine + ATP + H2O = L-glutamate + AMP + diphosphate + NAD(+) + H(+) [RHEA:24384]
